Organism: Rattus norvegicus (translated from human by orthology)

Regulation collected from pathway and interaction resources:
Signalling regulators without a cited paper, each activates [this gene product]: Eif5b, Eif6 [Wang]
A0A0G2JSI8 regulates transcription of [this gene product] [HTRIdb; PMID 20610535]
Binding partners, no direction known: A0A8I5ZMQ8 [HINT, IntAct; PMID 24725430, 33961781, 35271311]; A0A8I6AAL9 [HINT, SPIKE; PMID 17353931, 33961781]; A6HJD2 [InnateDB, Lit-BM-17; PMID 11746496]; App [HINT, InnateDB; PMID 21244100, 21832049]; Ewsr1 [HPRD, SPIKE; PMID 16189514, 16713569]; Mageb1 [HINT, SPIKE; PMID 17353931, 33961781]; Mageb1l1 [HINT, SPIKE; PMID 17353931, 33961781]; Rpl19 [HINT, Wang; PMID 33961781, 35271311]; Rps16 [HINT, Wang; PMID 33961781, 35271311]

Target: Rpl31l1
Identifier: D3ZVF5